1,4-dihydroxy-2-naphthoate biosynthesis in Haloferax profundi

Class: Quinol/quinone metabolism. Proteins placed by automatic annotation (unreviewed entries).

Sub-pathway: 1,4-dihydroxy-2-naphthoate from chorismate
Step 2 of 7: 2-succinyl-5-enolpyruvyl-6-hydroxy-3-cyclohexene-1-carboxylic-acid synthase (EC 2.2.1.9). Genes: menD (AUR66_05245, A0A0W1R336)
  isochorismate + 2-oxoglutarate + H(+) = 5-enolpyruvoyl-6-hydroxy-2-succinyl-cyclohex-3-ene-1-carboxylate + CO2 [RHEA:25593]
Step 4 of 7: o-succinylbenzoate synthase (EC 4.2.1.113). Genes: menC (AUR66_05210, A0A0W1R2T5)
  (1R,6R)-6-hydroxy-2-succinyl-cyclohexa-2,4-diene-1-carboxylate = 2-succinylbenzoate + H2O [RHEA:10196]
Step 5 of 7: o-succinylbenzoate--CoA ligase (EC 6.2.1.26). Genes: menE (AUR66_04735, A0A0W1R2Y0)
  2-succinylbenzoate + ATP + CoA = 2-succinylbenzoyl-CoA + AMP + diphosphate [RHEA:17009]
Step 6 of 7: 1,4-dihydroxy-2-naphthoyl-CoA synthase (EC 4.1.3.36). Genes: menB (AUR66_05225, A0A0W1R2M1)
  2-succinylbenzoyl-CoA + H(+) = 1,4-dihydroxy-2-naphthoyl-CoA + H2O [RHEA:26562]
